# LOC104814884 targets

Organism: Tarenaya hassleriana
Source: PlantRegMap
Method: promoter motif matches that lie in conserved elements or pass the FunTFBS conservation filter

Targets with a functional binding site (FunTFBS) (11):
LOC104825530, LOC104803268, LOC104819407, LOC104811833, LOC104825612, LOC104806276, LOC104805398, LOC104813675, LOC104805951, LOC104815796, LOC104814579

Targets with a motif in a conserved element (79):
LOC104798677, LOC104798953, LOC104799016, LOC104799150, LOC104800377, LOC104801266, LOC104801272, LOC104801394, LOC104801415, LOC104801535, LOC104801587, LOC104801604, LOC104802438, LOC104802450, LOC104803218, LOC104803664, LOC104804372, LOC104805168, LOC104805300, LOC104806254, LOC104806670, LOC104806980, LOC104807778, LOC104808244, LOC104808491,
LOC104808936, LOC104809173, LOC104809354, LOC104809551, LOC104809912, LOC104810346, LOC104810856, LOC104812077, LOC104812083, LOC104812144, LOC104812150, LOC104813399, LOC104813881, LOC104814138, LOC104814398, LOC104814992, LOC104815561, LOC104815929, LOC104816041, LOC104816385, LOC104816395, LOC104816735, LOC104817205, LOC104817456, LOC104818173,
LOC104818625, LOC104819519, LOC104819603, LOC104820218, LOC104820324, LOC104820991, LOC104821490, LOC104821585, LOC104821988, LOC104822016, LOC104822562, LOC104822931, LOC104823016, LOC104823059, LOC104824329, LOC104824389, LOC104824491, LOC104824602, LOC104824733, LOC104825432, LOC104825458, LOC104826050, LOC104826287, LOC104826751, LOC104826752,
LOC104827583, TRNAA-UGC, TRNAD-GUC, TRNAY-GUA

Product: transcription factor LUX-like
